# Multi-process regulation > Rop-GTPase regulatory system > ROP-activating protein (RopGAP)

Organism: Setaria viridis
Source: MapMan bin assignment (PLAZA 5.0)

Genes assigned to this bin (11):
- LOC117851891 (rho GTPase-activating protein REN1)
- LOC117835596 (rho GTPase-activating protein 7)
- LOC117863738 (rho GTPase-activating protein 3)
- LOC117864376 (rho GTPase-activating protein 4)
- LOC117843737 (rho GTPase-activating protein 7)
- LOC117838015 (rho GTPase-activating protein 3)
- LOC117833444 (rho GTPase-activating protein 4)
- LOC117857339 (rho GTPase-activating protein 2)
- LOC117848275 (rho GTPase-activating protein 5)
- LOC117846357 (rho GTPase-activating protein 2)
- LOC117837719 (rho GTPase-activating protein REN1)

Identifier: 27.4.2
Parent bin: Multi-process regulation > Rop-GTPase regulatory system
